Paraburkholderia_fungorum_MAG_04_testmultiplegenomes (TheMEMOLab/SalmonMicrobialGenomeAtlas_SMGA), a genome-scale metabolic model of Paraburkholderia fungorum: subsystems with one or two reactions

1. 2 aminoethylphosphonate pyruvate transaminase
   (2-Aminoethyl)phosphonate + Pyruvate → L-alanine + Phosphonoacetaldehyde  (cytosol)
   Genes: Paraburkholderia_fungorum_MAG_04__testmultiplegenomes.RAST.CDS.912 or Paraburkholderia_fungorum_MAG_04__testmultiplegenomes.RAST.CDS.918 or Paraburkholderia_fungorum_MAG_04__testmultiplegenomes.RAST.CDS.5764 or Paraburkholderia_fungorum_MAG_04__testmultiplegenomes.RAST.CDS.2419
2. Phosphonoacetate phosphonohydrolase
   H2O + Phosphonoacetate ⇌ Acetate + phosphate  (cytosol)
   Genes: Paraburkholderia_fungorum_MAG_04__testmultiplegenomes.RAST.CDS.914 or Paraburkholderia_fungorum_MAG_04__testmultiplegenomes.RAST.CDS.5770
Subsystem: Phosphonate and phosphinate metabolism

1. epsilon-Caprolactone lactonohydrolase
   H2O + hexano-6-lactone ⇌ 6-Hydroxyhexanoate + H+  (cytosol)
   Genes: Paraburkholderia_fungorum_MAG_04__testmultiplegenomes.RAST.CDS.7155 or Paraburkholderia_fungorum_MAG_04__testmultiplegenomes.RAST.CDS.751 or Paraburkholderia_fungorum_MAG_04__testmultiplegenomes.RAST.CDS.5019
Subsystem: Caprolactam degradation

1. GTP Cyclohydrolase I, EC 3.5.4.16
   GTP + H2O → 7,8-dihydroneopterin 3-triphosphate(4-) + Formate + H+  (cytosol)
   Genes: Paraburkholderia_fungorum_MAG_04__testmultiplegenomes.RAST.CDS.9150 or (Paraburkholderia_fungorum_MAG_04__testmultiplegenomes.RAST.CDS.5330 or Paraburkholderia_fungorum_MAG_04__testmultiplegenomes.RAST.CDS.5050)
2. Tetrahydrobiopterin-4A-Carbinolamine Dehydratase
   4a-hydroxytetrahydrobiopterin → 6,7-dihydrobiopterin + H2O  (cytosol)
   Genes: Paraburkholderia_fungorum_MAG_04__testmultiplegenomes.RAST.CDS.5517
Subsystem: Tetrahydrobiopterin metabolism

1. Carboxylic Acid Dissociation
   CO2 + H2O ⇌ H+ + Bicarbonate  (cytosol)
   Genes: (Paraburkholderia_fungorum_MAG_04__testmultiplegenomes.RAST.CDS.4449 or Paraburkholderia_fungorum_MAG_04__testmultiplegenomes.RAST.CDS.6442 or Paraburkholderia_fungorum_MAG_04__testmultiplegenomes.RAST.CDS.2847) or Paraburkholderia_fungorum_MAG_04__testmultiplegenomes.RAST.CDS.8773
Subsystem: Miscellaneous

1. Hg:NADP+ oxidoreductase
   Mercury + NADP+ ⇌ H+ + Hg2+ + NADPH  (cytosol)
   Genes: Paraburkholderia_fungorum_MAG_04__testmultiplegenomes.RAST.CDS.6159 or Paraburkholderia_fungorum_MAG_04__testmultiplegenomes.RAST.CDS.8996
Subsystem: Inorganic ion metabolism

1. 3-hydroxy-3-(4-methylpent-3-en-1-yl)glutaryl-CoA acetate-lyase
   3-Hydroxy-3-(4-methylpent-3-en-1-yl)glutaryl-CoA ⇌ 7-Methyl-3-oxo-6-octenoyl-CoA + Acetate  (cytosol)
   Genes: Paraburkholderia_fungorum_MAG_04__testmultiplegenomes.RAST.CDS.5163 or Paraburkholderia_fungorum_MAG_04__testmultiplegenomes.RAST.CDS.7912
Subsystem: Geraniol degradation

1. isochorismatase, EC 3.3.2.1
   H2O + Isochorismate → 2,3-Dihydro-2,3-dihydroxybenzoate + Pyruvate  (cytosol)
   Genes: Paraburkholderia_fungorum_MAG_04__testmultiplegenomes.RAST.CDS.4550 or Paraburkholderia_fungorum_MAG_04__testmultiplegenomes.RAST.CDS.8011 or Paraburkholderia_fungorum_MAG_04__testmultiplegenomes.RAST.CDS.1850 or Paraburkholderia_fungorum_MAG_04__testmultiplegenomes.RAST.CDS.1852
Subsystem: Biosynthesis of siderophore group nonribosomal peptides

1. Inorganic Diphosphatase, EC 3.6.1.1
   H2O + Diphosphate → H+ + 2 phosphate  (cytosol)
   Genes: Paraburkholderia_fungorum_MAG_04__testmultiplegenomes.RAST.CDS.7426 or Paraburkholderia_fungorum_MAG_04__testmultiplegenomes.RAST.CDS.7423 or Paraburkholderia_fungorum_MAG_04__testmultiplegenomes.RAST.CDS.2965
Subsystem: Oxidative phosphorylation

1. Protein-N(pai)-phosphohistidine:sugar N(pai)-phosphotransferase
   galactitol + Protein N-pros-phosphohistidine → Galactitol 1-phosphate + Protein histidine  (cytosol)
   Genes: Paraburkholderia_fungorum_MAG_04__testmultiplegenomes.RAST.CDS.6371
Subsystem: Histone phosphorylation

1. D-Ribulose 1,5-bisphosphate carboxy-lyase (dimerizing), EC 4.1.1.39
   CO2 + H2O + D-Ribulose 1,5-bisphosphate ⇌ 2 3-Phospho-D-glycerate + 2 H+  (cytosol)
   Genes: Paraburkholderia_fungorum_MAG_04__testmultiplegenomes.RAST.CDS.1694 or Paraburkholderia_fungorum_MAG_04__testmultiplegenomes.RAST.CDS.7327
Subsystem: Carbon fixation in photosynthetic organisms

1. Selenomethionine Adenosyltransferase, EC 2.5.1.6
   ATP + H2O + selenomethionine → phosphate + Diphosphate + Se-Adenosylselenomethionine  (cytosol)
   Genes: Paraburkholderia_fungorum_MAG_04__testmultiplegenomes.RAST.CDS.352
2. Selenophosphate Synthase, EC 2.7.9.3
   ATP + H2O + Selenide → AMP + phosphate + Selenophosphate  (cytosol)
   Genes: Paraburkholderia_fungorum_MAG_04__testmultiplegenomes.RAST.CDS.7932
Subsystem: Selenoamino acid metabolism

1. ATP:Pantothenate 4-Phosphotransferase, EC 2.7.1.33
   N-[(R)-pantothenoyl]-L-cysteinate + ATP ⇌ N-((R)-4-Phosphopantothenoyl)-L-cysteine + ADP + H+  (cytosol)
   Genes: Paraburkholderia_fungorum_MAG_04__testmultiplegenomes.RAST.CDS.6414
Subsystem: CoA catabolism